Base excision repair - Candidatus Paraluminiphilus aquimaris
KEGG pathway paqm03410
Organism: Candidatus Paraluminiphilus aquimaris (Prokaryotes > Bacteria > other Gammaproteobacteria > Paraluminiphilus)
Derived from the reference map by orthology, which does not show that the pathway is active here.
Class: Genetic Information Processing > Replication and repair

Base excision repair (BER) is the predominant DNA damage repair pathway for the processing of small base lesions, derived from oxidation and alkylation damages. BER is normally defined as DNA repair initiated by lesion-specific DNA glycosylases and completed by either of the two sub-pathways: short-patch BER where only one nucleotide is replaced and long-patch BER where 2-13 nucleotides are replaced. Each sub-pathway of BER relies on the formation of protein complexes that assemble at the site of the DNA lesion and facilitate repair in a coordinated fashion. This process of complex formation appears to provide an increase in specificity and efficiency to the BER pathway, thereby facilitating the maintenance of genome integrity by preventing the accumulation of highly toxic repair intermediates.

Genes
  nth (E0F26_11700): endonuclease III [K10773; EC 3.2.2.-, 4.2.99.18]
  E0F26_08090: uracil-DNA glycosylase [K03648; EC 3.2.2.27]
  E0F26_03375: adenine DNA glycosylase [K03575; EC 3.2.2.31]
  mutM (E0F26_02455): bifunctional DNA-formamidopyrimidine glycosylase/DNA-(apurinic or apyrimidinic site) lyase [K10563; EC 3.2.2.23, 4.2.99.18]
  E0F26_11075: DNA-3-methyladenine glycosylase 2 family protein [K01247; EC 3.2.2.21]
  E0F26_02505: exodeoxyribonuclease III [K01142; EC 3.1.11.2]
  xth (E0F26_08780): exodeoxyribonuclease III [K01142; EC 3.1.11.2]
  polA (E0F26_02890): DNA polymerase I [K02335; EC 2.7.7.7]
  recJ (E0F26_11325): single-stranded-DNA-specific exonuclease RecJ [K07462; EC 3.1.-.-]
  ligA (E0F26_09800): NAD-dependent DNA ligase LigA [K01972; EC 6.5.1.2]
